External stimuli response > pathogen > pattern-triggered immunity (PTI) network > fungal elicitor response > chitin receptor protein kinase (CEBiP)
Aquilegia oxysepala, MapMan bin assignment (PLAZA 5.0)

Identifier: 26.9.1.2.2
Parent bin: External stimuli response > pathogen > pattern-triggered immunity (PTI) network > fungal elicitor response

Genes assigned to this bin (1):
- Aqoxy6G01734
